# Cysteine and methionine metabolism - Comamonas aquatica
KEGG pathway caqt00270
Organism: Comamonas aquatica (Prokaryotes > Bacteria > Betaproteobacteria > Comamonas)
The steps and any description are KEGG's general ones. This genome's genes are matched to them by orthology.
Class: Metabolism > Amino acid metabolism

Cysteine and methionine are sulfur-containing amino acids. Cysteine is synthesized from serine through different pathways in different organism groups. In bacteria and plants, cysteine is converted from serine (via acetylserine) by transfer of hydrogen sulfide. In animals, methionine-derived homocysteine is used as sulfur source and its condensation product with serine (cystathionine) is converted to cysteine. Cysteine is metabolized to pyruvate in multiple routes. Methionine is an essential amino acid, which animals cannot synthesize. In bacteria and plants, methionine is synthesized from aspartate. S-Adenosylmethionine (SAM), synthesized from methionine and ATP, is a methyl group donor in many important transfer reactions including DNA methylation for regulation of gene expression. SAM may also be used to regenerate methionine in the methionine salvage pathway.

## Cysteine biosynthesis, serine => cysteine (module M00021, complete in this genome)
Step 1: L-Serine <=> O-Acetyl-L-serine. L-Serine + Acetyl-CoA <=> O-Acetyl-L-serine + CoA (R00586, EC 2.3.1.30). Catalysed by serine O-acetyltransferase: KAQ61_02055, cysE (KAQ61_03555).
Step 2: O-Acetyl-L-serine + Hydrogen sulfide => L-Cysteine. O-Acetyl-L-serine + Hydrogen sulfide <=> L-Cysteine + Acetate (R00897, EC 2.5.1.47). Catalysed by cysteine synthase: cysK (KAQ61_01585).

## Methionine biosynthesis, aspartate => homoserine => methionine (module M00017, partly present)
Step 1: L-Aspartate => 4-Phospho-L-aspartate. ATP + L-Aspartate <=> ADP + 4-Phospho-L-aspartate (R00480, EC 2.7.2.4). Catalysed by aspartate kinase: KAQ61_10430.
Step 2: 4-Phospho-L-aspartate => L-Aspartate 4-semialdehyde. L-Aspartate 4-semialdehyde + Orthophosphate + NADP+ <=> 4-Phospho-L-aspartate + NADPH + H+ (R02291, EC 1.2.1.11). Catalysed by aspartate-semialdehyde dehydrogenase: asd (KAQ61_02120).
Step 3: L-Aspartate 4-semialdehyde <=> L-Homoserine. L-Homoserine + NAD+ <=> L-Aspartate 4-semialdehyde + NADH + H+ (R01773, EC 1.1.1.3). Catalysed by homoserine dehydrogenase: KAQ61_02225. Alternatively: L-Homoserine + NADP+ <=> L-Aspartate 4-semialdehyde + NADPH + H+ (R01775, EC 1.1.1.3). Catalysed by homoserine dehydrogenase: KAQ61_02225.
Step 4: L-Homoserine <=> O-Succinyl-L-homoserine. Succinyl-CoA + L-Homoserine <=> CoA + O-Succinyl-L-homoserine (R01777, EC 2.3.1.46). Catalysed by homoserine O-acetyltransferase/O-succinyltransferase: KAQ61_16435.
Step 5: O-Succinyl-L-homoserine => L-Cystathionine. Reaction R03260. No gene is listed for this step.
Step 6: From the product of step 3: L-Homoserine => O-Phospho-L-homoserine. Reaction R01771. No gene is listed for this step.
Step 7: O-Phospho-L-homoserine => L-Cystathionine. Reaction R13363. No gene is listed for this step.
Step 8: L-Cystathionine => L-Homocysteine. L-Cystathionine + H2O <=> L-Homocysteine + Ammonia + Pyruvate (R01286, EC 4.4.1.13). Catalysed by cysteine-S-conjugate beta-lyase: KAQ61_07755.
Step 9: L-Homocysteine => L-Methionine. 5-Methyltetrahydrofolate + L-Homocysteine <=> Tetrahydrofolate + L-Methionine (R00946, EC 2.1.1.13). Catalysed by 5-methyltetrahydrofolate--homocysteine methyltransferase: KAQ61_16985, metH (KAQ61_17070).

## Methionine degradation (module M00035, partly present)
Step 1: L-Methionine => S-Adenosyl-L-methionine. Orthophosphate + Diphosphate + S-Adenosyl-L-methionine <=> ATP + L-Methionine + H2O (R00177, EC 2.5.1.6). Catalysed by S-adenosylmethionine synthetase: metK (KAQ61_14065).
Step 2: S-Adenosyl-L-methionine => S-Adenosyl-L-homocysteine. Reaction R04858. No gene is listed for this step.
Step 3: S-Adenosyl-L-homocysteine => L-Homocysteine. S-Adenosyl-L-homocysteine + H2O <=> Adenosine + L-Homocysteine (R00192, EC 3.13.2.1). Catalysed by adenosylhomocysteinase: KAQ61_14625.
Step 4: L-Serine + L-Homocysteine => L-Cystathionine. Reaction R01290. No gene is listed for this step.

## Further reactions
- S-Adenosylmethioninamine => 5'-Methylthioadenosine. S-Adenosylmethioninamine + Putrescine <=> 5'-Methylthioadenosine + Spermidine (R01920, EC 2.5.1.16). Catalysed by spermidine synthase: speE (KAQ61_15270).
- 5'-Methylthioadenosine => 5-Methylthio-D-ribose. 5'-Methylthioadenosine + H2O <=> Adenine + 5-Methylthio-D-ribose (R01401, EC 3.2.2.9). Catalysed by adenosylhomocysteine nucleosidase: KAQ61_16270.
- 5'-Methylthioadenosine => S-Methyl-5-thio-D-ribose 1-phosphate. 5'-Methylthioadenosine + Orthophosphate <=> Adenine + S-Methyl-5-thio-D-ribose 1-phosphate (R01402, EC 2.4.2.28). Catalysed by purine-nucleoside/S-methyl-5'-thioadenosine phosphorylase / adenosine deaminase: pgeF (KAQ61_06695).
- 1,2-Dihydroxy-5-(methylthio)pent-1-en-3-one => 4-Methylthio-2-oxobutanoic acid. 1,2-Dihydroxy-5-(methylthio)pent-1-en-3-one + Oxygen <=> 4-Methylthio-2-oxobutanoic acid + Formate (R07364, EC 1.13.11.54). Catalysed by 1,2-dihydroxy-3-keto-5-methylthiopentene dioxygenase: KAQ61_08790.
- 4-Methylthio-2-oxobutanoic acid => L-Methionine. 4-Methylthio-2-oxobutanoic acid + L-Glutamate <=> L-Methionine + 2-Oxoglutarate (R07396, EC 2.6.1.57). Catalysed by aromatic-amino-acid transaminase: KAQ61_06145.
- S-Adenosyl-L-homocysteine => S-Ribosyl-L-homocysteine. S-Adenosyl-L-homocysteine + H2O <=> S-Ribosyl-L-homocysteine + Adenine (R00194, EC 3.2.2.9). Catalysed by adenosylhomocysteine nucleosidase: KAQ61_16270.
- Methanethiol => L-Methionine. O-Acetyl-L-homoserine + Methanethiol <=> L-Methionine + Acetate (R00651, EC 2.5.1.49). Catalysed by O-acetylhomoserine (thiol)-lyase: KAQ61_03855, KAQ61_10115.
- 1,2-Dihydroxy-5-(methylthio)pent-1-en-3-one => 3-(Methylthio)propanoate. 1,2-Dihydroxy-5-(methylthio)pent-1-en-3-one + Oxygen <=> 3-(Methylthio)propanoate + Formate + CO (R07363, EC 1.13.11.53). Catalysed by 1,2-dihydroxy-3-keto-5-methylthiopentene dioxygenase: KAQ61_08790.
- L-Homoserine => O-Acetyl-L-homoserine. Acetyl-CoA + L-Homoserine <=> CoA + O-Acetyl-L-homoserine (R01776, EC 2.3.1.31). Catalysed by homoserine O-acetyltransferase/O-succinyltransferase: KAQ61_16435.
- O-Acetyl-L-homoserine => L-Homocysteine. O-Acetyl-L-homoserine + Hydrogen sulfide <=> L-Homocysteine + Acetate (R01287, EC 2.5.1.49). Catalysed by O-acetylhomoserine (thiol)-lyase: KAQ61_03855, KAQ61_10115.
- O-Acetyl-L-homoserine => L-Homocysteine. O-Acetyl-L-homoserine + Thiosulfate + Thioredoxin + H+ <=> L-Homocysteine + Sulfite + Thioredoxin disulfide + Acetate (R02026). Catalysed by O-acetylhomoserine (thiol)-lyase: KAQ61_03855, KAQ61_10115.
- (S)-2-Aminobutanoate => gamma-L-Glutamyl-L-2-aminobutyrate. ATP + L-Glutamate + (S)-2-Aminobutanoate <=> ADP + Orthophosphate + gamma-L-Glutamyl-L-2-aminobutyrate (R10993, EC 6.3.2.2). Catalysed by glutamate---cysteine ligase: gshA (KAQ61_15795), KAQ61_03730.
- gamma-L-Glutamyl-L-2-aminobutyrate => Ophthalmate. ATP + gamma-L-Glutamyl-L-2-aminobutyrate + Glycine <=> ADP + Orthophosphate + Ophthalmate (R10994, EC 6.3.2.3). Catalysed by glutathione synthase: gshB (KAQ61_15785).
- O-Succinyl-L-homoserine => L-Homocysteine. O-Succinyl-L-homoserine + Hydrogen sulfide <=> L-Homocysteine + Succinate (R01288, EC 2.5.1.-). Catalysed by O-succinylhomoserine sulfhydrylase: KAQ61_04895.
- L-Cysteine <=> Pyruvate. L-Cysteine + H2O <=> Hydrogen sulfide + Pyruvate + Ammonia (R00782, EC 4.4.1.13). Catalysed by cysteine-S-conjugate beta-lyase: KAQ61_07755.
- Mercaptopyruvate => 3-Mercaptolactate. 3-Mercaptolactate + NAD+ <=> Mercaptopyruvate + NADH + H+ (R03104, EC 1.1.1.27). Catalysed by L-lactate dehydrogenase: KAQ61_16910.
- Mercaptopyruvate => Pyruvate. Mercaptopyruvate + Thioredoxin <=> Hydrogen sulfide + Pyruvate + Thioredoxin disulfide (R03105, EC 2.8.1.2). Catalysed by thiosulfate/3-mercaptopyruvate sulfurtransferase: KAQ61_03095, KAQ61_10090.
- L-Cystine => Thiocysteine. L-Cystine + H2O <=> Pyruvate + Ammonia + Thiocysteine (R02408, EC 4.4.1.13). Catalysed by cysteine-S-conjugate beta-lyase: KAQ61_07755.
- O-Phospho-L-serine <=> 3-Phosphonooxypyruvate. O-Phospho-L-serine + 2-Oxoglutarate <=> 3-Phosphonooxypyruvate + L-Glutamate (R04173, EC 2.6.1.52). Catalysed by phosphoserine aminotransferase: serC (KAQ61_05180).
- 3-Phosphonooxypyruvate <=> 3-Phospho-D-glycerate. 3-Phospho-D-glycerate + NAD+ <=> 3-Phosphonooxypyruvate + NADH + H+ (R01513, EC 1.1.1.95). Catalysed by D-3-phosphoglycerate dehydrogenase / 2-oxoglutarate reductase: KAQ61_14460, serA (KAQ61_17410), KAQ61_06585.
- O-Phospho-L-serine => L-Cysteine. O-Phospho-L-serine + Hydrogen sulfide <=> L-Cysteine + Orthophosphate (R07274, EC 2.5.1.47). Catalysed by cysteine synthase: cysK.
- O-Acetyl-L-serine => S-Sulfo-L-cysteine. O-Acetyl-L-serine + Thiosulfate <=> S-Sulfo-L-cysteine + Acetate (R03132, EC 2.5.1.144). Catalysed by S-sulfo-L-cysteine synthase (O-acetyl-L-serine-dependent): cysM (KAQ61_11040).
- (2R)-3-Sulfolactate <=> 3-Sulfopyruvate. (2R)-3-Sulfolactate + NAD+ <=> 3-Sulfopyruvate + NADH + H+ (R07136, EC 1.1.1.37). Catalysed by malate dehydrogenase: KAQ61_03610.

## Modules complete in this genome
- Cysteine biosynthesis, serine => cysteine (M00021)
